Naphthalene degradation - Hydrogenovibrio thermophilus
KEGG pathway htr00626
Organism: Hydrogenovibrio thermophilus (Prokaryotes > Bacteria > other Gammaproteobacteria > Hydrogenovibrio)
The steps and any description are KEGG's general ones. This genome's genes are matched to them by orthology.
Class: Metabolism > Xenobiotics biodegradation and metabolism

Reactions
1-Hydroxymethylnaphthalene => 1-Naphthaldehyde. 1-Hydroxymethylnaphthalene + NAD+ <=> 1-Naphthaldehyde + NADH + H+ (R06917, EC 1.1.1.1). Catalysed by S-(hydroxymethyl)glutathione dehydrogenase / alcohol dehydrogenase: EPV75_06280.
(2-Naphthyl)methanol => 2-Naphthaldehyde. (2-Naphthyl)methanol + NAD+ <=> 2-Naphthaldehyde + NADH + H+ (R06927, EC 1.1.1.1). Catalysed by S-(hydroxymethyl)glutathione dehydrogenase / alcohol dehydrogenase: EPV75_06280.
